# Monobactam biosynthesis - Gracilibacillus caseinilyticus
KEGG pathway gcs00261
Organism: Gracilibacillus caseinilyticus (Prokaryotes > Bacteria > Bacilli > Gracilibacillus)
Genes are placed on KEGG's reference pathway by orthology. The organism may not use every step.
Class: Metabolism > Biosynthesis of other secondary metabolites

Monobactams are beta-lactam antibiotics containing a monocyclic beta-lactam nucleus, which is structurally different from penicillin and cephalosporin core structures with another fused ring. This diagram shows biosynthesis of nocardicin A, a naturally occurring monobactam, via the pentapeptide formed by condensation of L-4-hydroxyphenylglycine (L-pHPG), L-arginine and L-serine. Other naturally occurring monobactams are also shown but the biosynthetic pathway is not yet fully characterized. Sulfazecin and other 3-aminomonobactamic acid derivatives are derived from serine or threonine, and tabtoxinine-beta-lactam is a phytotoxin. Aztreonam, a synthetic monobactam originally isolated as SQ 26,180 from Chromobacterium violaceum, is the first clinically used monobactam.

## Reactions
L-Aspartate => 4-Phospho-L-aspartate. ATP + L-Aspartate <=> ADP + 4-Phospho-L-aspartate (R00480, EC 2.7.2.4). Catalysed by aspartate kinase: MUN88_15725, dapG (MUN88_17470).
Sulfate => Adenylyl sulfate. ATP + Sulfate <=> Diphosphate + Adenylyl sulfate (R00529, EC 2.7.7.4). Catalysed by sulfate adenylyltransferase: sat (MUN88_07895).
Pyruvate + L-Aspartate 4-semialdehyde => (2S,4S)-4-Hydroxy-2,3,4,5-tetrahydrodipicolinate. L-Aspartate 4-semialdehyde + Pyruvate <=> (2S,4S)-4-Hydroxy-2,3,4,5-tetrahydrodipicolinate + H2O (R10147, EC 4.3.3.7). Catalysed by 4-hydroxy-tetrahydrodipicolinate synthase: dapA (MUN88_16655), dapA (MUN88_17465).
(2S,4S)-4-Hydroxy-2,3,4,5-tetrahydrodipicolinate => 2,3,4,5-Tetrahydrodipicolinate. 2,3,4,5-Tetrahydrodipicolinate + NAD+ + H2O <=> (2S,4S)-4-Hydroxy-2,3,4,5-tetrahydrodipicolinate + NADH + H+ (R04198, EC 1.17.1.8). Catalysed by 4-hydroxy-tetrahydrodipicolinate reductase: dapB (MUN88_16245).
(2S,4S)-4-Hydroxy-2,3,4,5-tetrahydrodipicolinate => 2,3,4,5-Tetrahydrodipicolinate. 2,3,4,5-Tetrahydrodipicolinate + NADP+ + H2O <=> (2S,4S)-4-Hydroxy-2,3,4,5-tetrahydrodipicolinate + NADPH + H+ (R04199, EC 1.17.1.8). Catalysed by 4-hydroxy-tetrahydrodipicolinate reductase: dapB.

## Other genes on the map
asd (MUN88_17475): aspartate-semialdehyde dehydrogenase [K00133; EC 1.2.1.11]

## Compounds on the reference map, across all species
S-Adenosyl-L-methionine; Pyruvate; L-Aspartate; Sulfate; L-Arginine; L-Serine; L-Tyrosine; L-Threonine; Adenylyl sulfate; L-Aspartate 4-semialdehyde; Isonocardicin A; 3-(4-Hydroxyphenyl)pyruvate; Nocardicin E; Nocardicin A; 4-Phospho-L-aspartate; (S)-4-Hydroxymandelate; 4-Hydroxyphenylglyoxylate; 2,3,4,5-Tetrahydrodipicolinate; N-Acetyl-L-2-amino-6-oxopimelate; L-4-Hydroxyphenylglycine; SQ 26180; Nocardicin C; Isonocardicin C; Nocardicin G; (2S,4S)-4-Hydroxy-2,3,4,5-tetrahydrodipicolinate; C20911; C20912; C20913; C20914; C20915; C20916; Tabtoxin; Tabtoxinine-beta-lactam; Isotabtoxin; Tabtoxinine-delta-lactam; N1-Acetyl-tabtoxinine-beta-lactam; Sulfazecin; MM 42842; 3alpha-Hydroxy-3-aminoacylmonobactamic acid

## Related pathways
Alanine, aspartate and glutamate metabolism; Glycine, serine and threonine metabolism; Lysine biosynthesis; Phenylalanine, tyrosine and tryptophan biosynthesis
